# External stimuli response > light > UV-A/blue light > PLP-mediated photoperception

Organism: Solanum tuberosum
Source: MapMan bin assignment (PLAZA 5.0)

External stimuli response > light > UV-A/blue light > PLP-mediated photoperception > photoreceptor (PLP) (2):
- LOC102598309 (protein TWIN LOV 1)
- LOC102604395 (protein TWIN LOV 1-like)

Identifier: 26.1.2.4
Parent bin: External stimuli response > light > UV-A/blue light
Child terms with annotated genes: External stimuli response > light > UV-A/blue light > PLP-mediated photoperception > photoreceptor (PLP) (2)
